Organism: Triticum dicoccoides

Inferred computationally, by protein orthology, from the curated rice pathway; names of forms and residue numbers follow that pathway's proteins.

Steps (the source gives no order; links and order are inferred where one step's product is used by another):

Step 1: Desaturation of Naringenin
Reaction: naringenin + 2OG + O2 => apigenin + SUCCA + H2O + CO2
Compartment: cytosol
Catalyst: Homologues of CYP93G1, flavone synthase activity (EC 1.14.20.5)
Where:
  naringenin = (S)-naringenin
  2OG = 2-oxoglutarate(2-)
  SUCCA = succinate(2-)
  Homologues of CYP93G1 = any of TRIDC2BG005260, TRIDC2AG004770
Leads to: step 2

Step 2: Conversion of apigenein to luteolin
Reaction: NADPH + apigenin + O2 => H2O + luteolin + NADP+
Compartment: cytosol
Leads to: step 3

Step 3: Conversion of luteolin to chrysoeriol
Reaction: luteolin + AdoMet => Chrysoeriol + AdoHcy
Compartment: cytosol
Where:
  AdoMet = S-adenosyl-L-methionine zwitterion
  Chrysoeriol = 4',5,7-trihydroxy-3'-methoxyflavone
  AdoHcy = S-adenosyl-L-homocysteine zwitterion
Leads to: step 4

Step 4: Conversion of chrysoeriol to selgin
Reaction: Chrysoeriol + O2 + NADPH => H2O + Selgin + NADP+
Compartment: cytosol
Catalyst: Homologues of CYP75B4 [endoplasmic reticulum membrane], flavonoid 3'-monooxygenase activity (EC 1.14.14.82)
Where:
  Selgin = 3'-O-methyltricetin
  Homologues of CYP75B4 = any of LOC119329613, LOC119338089, TRIDC6AG001340, LOC119322175
Leads to: step 5

Step 5: Conversion of selgin to tricin
Reaction: Selgin + AdoMet => Tricin + AdoHcy
Compartment: cytosol
Catalyst: Homologues of ROMT-9, obsolete luteolin O-methyltransferase activity (EC 2.1.1.42)
Where:
  Tricin = 3',5'-di-O-methyltricetin
  Homologues of ROMT-9 = any of TRIDC4AG051820, LOC119270800, LOC119306746, LOC119319175, LOC119334749

Genes (11): LOC119270800, LOC119306746, LOC119319175, LOC119322175, LOC119329613, LOC119334749, LOC119338089, TRIDC2AG004770, TRIDC2BG005260, TRIDC4AG051820, TRIDC6AG001340

These steps make up the pathway: Tricin biosynthesis
Plant Reactome R-TDI-9609573; GO: flavonoid biosynthetic process (GO:0009813)

Part of: Secondary metabolism